D-Glutamine and D-glutamate metabolism in unclassified Prevotella (metagenomic species pangenome msp_0320)
Subsystem of Gut microbiome atlas model msp_0320, a genome-scale metabolic model of unclassified Prevotella (metagenomic species pangenome msp_0320). It holds 3 reactions.
The model file names no subsystems; reactions are grouped by the subsystem or pathway that their identifiers have in BiGG, VMH, KEGG or MetaCyc, so a group may be only a fragment of its pathway.

1. L-Glutamate racemase, EC 5.1.1.3
   L-Glutamate ⇌ D-Glutamate  (cytosol)

2. UDP-N-acetylmuramoyl-L-alanine:D-glutamate ligase(ADP-forming), EC 6.3.2.9
   ATP + D-Glutamate + UDP-N-acetylmuramoyl-L-alanine → ADP + Phosphate + H+ + UDP-N-acetylmuramoyl-L-alanyl-D-glutamate  (cytosol)

3. UDP-N-acetylmuramate:L-alanine ligase (ADP-forming), EC 6.3.2.8
   ATP + L-Alanine + UDP-MurNAc → ADP + Phosphate + H+ + UDP-N-acetylmuramoyl-L-alanine  (cytosol)